# Phagosome - Bombyx mori (domestic silkworm)
KEGG pathway bmor04145
Organism: Bombyx mori (domestic silkworm) (Eukaryotes > Animals > Insects > Lepidoptera)
The steps and any description are KEGG's general ones. This genome's genes are matched to them by orthology.
Class: Cellular Processes > Transport and catabolism

Interactions and regulation (reference wiring, genes placed by orthology)
  Rab5 binds Pi3K59F.
  The complex of Dhc64C group (Dhc64C, btv, sw, Dlic) + Rab7 binds the complex of Tua2 group (Tua2, Tua1, Tua3, 101745769 [TUBA], 101745545 [TUBA]) + Tub1 group (Tub1, Tub3, Tub2, Tub4, 101736514 [TUBB], 101744447 [TUBB], 101739769 [TUBB], 101744975 [TUBB], 693049 [TUBB], 100101153 [TUBB]).
  Tua2 group binds Tub1 group.

Genes
  Syx7 (101742407): syntaxin-7 [K08488]
  A4 (100145916): actin, cytoplasmic A4 [K05692]
  A3 (100145915): actin, cytoplasmic A3 [K05692]
  Syx18 (101737678): syntaxin-18 [K08492]
  Sec22 (101739317): vesicle-trafficking protein SEC22b-B [K08517]
  Rab5 (733058): small GTP binding protein RAB5 [K07888]
  Pi3K59F (101743450): phosphatidylinositol 3-kinase catalytic subunit type 3 [K00914; EC 2.7.1.137]
  Hrs (101738908): hepatocyte growth factor-regulated tyrosine kinase substrate isoform X1 [K12182]
  100037424: vacuolar ATP synthase catalytic subunit A [K02145; EC 7.1.2.2]
  Vha55 (100037422): vacuolar ATP synthase subunit B [K02147]
  Vha44 (692828): vacuolar ATPase subunit C [K02148]
  733120: vacuolar ATP synthase subunit D [K02149]
  692984: vacuolar ATP synthase subunit D [K02149]
  Vha26 (732990): vacuolar ATP synthase subunit E [K02150]
  Vha14-1 (732987): vacuolar ATP synthase subunit F [K02151]
  Vha13 (692985): vacuolar ATP synthase subunit G [K02152]
  101740308: V-type proton ATPase subunit e isoform X1 [K02153]
  101746782: V-type proton ATPase subunit e 2 [K02153]
  105841262: V-type proton ATPase 116 kDa subunit a1 [K02154]
  101736898: V-type proton ATPase 116 kDa subunit a1 [K02154]
  101738141: V-type proton ATPase 116 kDa subunit a1 isoform X1 [K02154]
  Vha100-2 (101742516): V-type proton ATPase 116 kDa subunit a1 [K02154]
  VhaAC39-1 (732966): H+ transporting ATPase V0 subunit D [K02146]
  VhaSFD (733031): vacuolar ATP synthase subunit H [K02144]
  VATPc (778463): vacuolar H+ ATP synthase 16 kDa proteolipid subunit [K02155]
  VhaPPA1-1 (692859): vacuolar ATP synthase 21 kDa proteolipid subunit [K03661]
  VhaAC45 (101741915): V-type proton ATPase subunit S1 [K03662]
  101740835: uncharacterized protein LOC101740835 [K03662]
  Rab7 (732902): Rab7 [K07897; EC 3.6.5.2]
  Dhc64C (101742268): dynein heavy chain, cytoplasmic isoform X1 [K10413]
  btv (101738046): cytoplasmic dynein 2 heavy chain 1 isoform X1 [K10414]
  sw (101741734): cytoplasmic dynein 1 intermediate chain isoform X21 [K10415]
  Dlic (101737161): cytoplasmic dynein 1 light intermediate chain 2 [K10416]
  101745769: tubulin alpha chain [K07374]
  101745545: tubulin alpha-1 chain [K07374]
  Tua2 (692429): alpha-tubulin [K07374]
  Tua1 (692428): tubulin alpha chain [K07374]
  Tua3 (692430): alpha-tubulin [K07374]
  101736514: tubulin beta chain [K07375]
  Tub1 (692431): beta-tubulin [K07375]
  101744447: tubulin beta chain [K07375]
  101739769: tubulin beta chain isoform X1 [K07375]
  101744975: tubulin beta chain [K07375]
  Tub3 (692432): beta-tubulin [K07375]
  Tub2 (692511): beta-tubulin [K07375]
  693049: tubulin beta chain [K07375]
  100101153: beta-tubulin [K07375]
  Tub4 (692512): beta-tubulin [K07375]
  101745433: endochitinase A [K06528]
  fab1 (101744814): putative 1-phosphatidylinositol 3-phosphate 5-kinase isoform X2 [K00921; EC 2.7.1.150]
  Nos (100144542): nitric oxide synthase-like protein [K13240; EC 1.14.13.39]
  NOS1 (692510): nitric oxide synthase [K13240; EC 1.14.13.39]
  Bcp (693031): fibroinase precursor [K01365; EC 3.4.22.15]
  Sec61alpha (733068): transport protein Sec61 alpha subunit [K10956]
  Sec61beta (733070): transport protein Sec61 beta subunit [K09481]
  733141: transport protein Sec61 gamma subunit [K07342]
  Crt (692629): calreticulin precursor [K08057]
  Cnx99A (101736274): calnexin [K08054]
  mys (100313947): integrin beta subunit 1 precursor [K05719]
  Tsp (101743002): cartilage oligomeric matrix protein [K04659]
  101743784: scavenger receptor class B member 1 [K13885]
  SCRB11 (101740500): scavenger receptor class B member 1-like [K13885]
  SCRB12 (101740730): scavenger receptor class B member 1-like [K13885]
  101743088: scavenger receptor class B member 1 [K13885]
  Snmp1 (692679): sensory neuron membrane protein 1 [K13885]
  101744283: lysosome membrane protein 2 [K13885]
  101740110: scavenger receptor class B member 1 isoform X1 [K13885]
  dsb (101737222): scavenger receptor class B member 1 isoform X1 [K13885]
  emp (101744837): scavenger receptor class B member 1 isoform X1 [K13885]
  101741428: lysosome membrane protein 2 isoform X2 [K13885]
  SCRB4 (100328605): scavenger receptor class B member 4 [K13885]
  101743641: lysosome membrane protein 2-like [K13885]
  RhoL (101746381): ras-like GTP-binding protein RhoL [K04392]
  Mtl (101739651): ras-related C3 botulinum toxin substrate 1 [K04392]
  101736734: ras-related protein Rac1 [K04392]
